# Mitophagy - yeast - Lodderomyces beijingensis
KEGG pathway lbg04139
Organism: Lodderomyces beijingensis (Eukaryotes > Fungi > Ascomycetes > Pichiomycetes)
The steps and any description are KEGG's general ones. This genome's genes are matched to them by orthology.
Class: Cellular Processes > Transport and catabolism

[Interactions and regulation (reference wiring, genes placed by orthology)]
- Sirolimus (JAN/USAN/INN) is linked to TOR1 (relation type not given).
- TOR1 activates the complex of SMD3 + SIN3.
- WSC1 indirectly activates PKC1.

[Genes]
- TOR1 (92208895): (RefSeq) uncharacterized protein [K07203; EC 2.7.11.1]
- SMD3 (92210828): (RefSeq) uncharacterized protein [K11088]
- SIN3 (92208230): (RefSeq) uncharacterized protein [K11644]
- YME1 (92209208): (RefSeq) uncharacterized protein [K08955; EC 3.4.24.-]
- WSC1 (92208723): (RefSeq) uncharacterized protein [K11244]
- PKC1 (92208743): (RefSeq) uncharacterized protein [K02677; EC 2.7.11.13]
